# Protein homeostasis > ubiquitin-proteasome system > membrane-associated protein degradation > ER-associated protein degradation (ERAD) > delivery to proteasome > ubiquitin-proteasome shuttle factor (DSK2)

Organism: Marchantia polymorpha
Source: MapMan bin assignment (MapMan store resource 538)

Genes assigned to this bin (1):
- mapoly0065s0073

Identifier: 19.2.4.2.4.3
Parent bin: Protein homeostasis > ubiquitin-proteasome system > membrane-associated protein degradation > ER-associated protein degradation (ERAD) > delivery to proteasome
